Pantothenate and CoA biosynthesis - Lysinibacillus fusiformis
KEGG pathway lfu00770
Organism: Lysinibacillus fusiformis (Prokaryotes > Bacteria > Bacilli > Lysinibacillus)
Genes are placed on KEGG's reference pathway by orthology. The organism may not use every step.
Class: Metabolism > Metabolism of cofactors and vitamins

[Coenzyme A biosynthesis, pantothenate => CoA (module M00120, complete in this genome)]
1) Pantothenate => D-4'-Phosphopantothenate. ATP + Pantothenate <=> ADP + D-4'-Phosphopantothenate (R03018, EC 2.7.1.33). Catalysed by type III pantothenate kinase: HR49_23400; type II pantothenate kinase: HR49_15365.
2) D-4'-Phosphopantothenate => (R)-4'-Phosphopantothenoyl-L-cysteine. CTP + D-4'-Phosphopantothenate + L-Cysteine <=> CMP + Diphosphate + (R)-4'-Phosphopantothenoyl-L-cysteine (R04231, EC 6.3.2.5). Catalysed by phosphopantothenoylcysteine decarboxylase / phosphopantothenate---cysteine ligase: HR49_18800.
3) (R)-4'-Phosphopantothenoyl-L-cysteine => Pantetheine 4'-phosphate. (R)-4'-Phosphopantothenoyl-L-cysteine <=> Pantetheine 4'-phosphate + CO2 (R03269, EC 4.1.1.36). Catalysed by phosphopantothenoylcysteine decarboxylase / phosphopantothenate---cysteine ligase: HR49_18800.
4) Pantetheine 4'-phosphate <=> Dephospho-CoA. ATP + Pantetheine 4'-phosphate <=> Diphosphate + Dephospho-CoA (R03035, EC 2.7.7.3). Catalysed by pantetheine-phosphate adenylyltransferase: coaD (HR49_19130).
5) Dephospho-CoA => CoA. ATP + Dephospho-CoA <=> ADP + CoA (R00130, EC 2.7.1.24). Catalysed by dephospho-CoA kinase: HR49_06470.

[Pyrimidine degradation, uracil => beta-alanine, thymine => 3-aminoisobutanoate (module M00046, complete in this genome)]
1) Uracil <=> 5,6-Dihydrouracil. 5,6-Dihydrouracil + NAD+ <=> Uracil + NADH + H+ (R00977, EC 1.3.1.1). Catalysed by dihydropyrimidine dehydrogenase (NAD+) subunit PreT: HR49_16365; dihydropyrimidine dehydrogenase (NAD+) subunit PreA: HR49_16360.
2) 5,6-Dihydrouracil => 3-Ureidopropionate. 5,6-Dihydrouracil + H2O <=> 3-Ureidopropionate (R02269, EC 3.5.2.2). Catalysed by dihydropyrimidinase: HR49_16370.
3) 3-Ureidopropionate => beta-Alanine. 3-Ureidopropionate + H2O <=> beta-Alanine + CO2 + Ammonia (R00905, EC 3.5.1.6). Catalysed by beta-ureidopropionase / N-carbamoyl-L-amino-acid hydrolase: HR49_16110, HR49_16375.
4) New starting compound: Thymine => (R)-5,6-Dihydrothymine. (R)-5,6-Dihydrothymine + NAD+ <=> Thymine + NADH + H+ (R11026, EC 1.3.1.1). Catalysed by dihydropyrimidine dehydrogenase (NAD+) subunit PreT: HR49_16365; dihydropyrimidine dehydrogenase (NAD+) subunit PreA: HR49_16360.
5) (R)-5,6-Dihydrothymine => (R)-3-Ureidoisobutyrate. (R)-5,6-Dihydrothymine + H2O <=> (R)-3-Ureidoisobutyrate (R03055, EC 3.5.2.2). Catalysed by dihydropyrimidinase: HR49_16370.
6) (R)-3-Ureidoisobutyrate => (R)-3-Amino-2-methylpropanoate. (R)-3-Ureidoisobutyrate + H2O <=> (R)-3-Amino-2-methylpropanoate + CO2 + Ammonia (R04666, EC 3.5.1.6). Catalysed by beta-ureidopropionase / N-carbamoyl-L-amino-acid hydrolase: HR49_16110, HR49_16375.

[Pantothenate biosynthesis, valine/L-aspartate => pantothenate (module M00119, partly present)]
1) L-Valine <=> 3-Methyl-2-oxobutanoic acid. Reaction R01214. No gene is listed for this step.
2) 3-Methyl-2-oxobutanoic acid => 2-Dehydropantoate. 5,10-Methylenetetrahydrofolate + 3-Methyl-2-oxobutanoic acid + H2O <=> Tetrahydrofolate + 2-Dehydropantoate (R01226, EC 2.1.2.11). Catalysed by 3-methyl-2-oxobutanoate hydroxymethyltransferase: HR49_16460.
3) 2-Dehydropantoate <=> (R)-Pantoate. (R)-Pantoate + NADP+ <=> 2-Dehydropantoate + NADPH + H+ (R02472, EC 1.1.1.169). Catalysed by 2-dehydropantoate 2-reductase: HR49_19090.
4) New starting compound: L-Aspartate => beta-Alanine. L-Aspartate <=> beta-Alanine + CO2 (R00489, EC 4.1.1.11). Catalysed by aspartate 1-decarboxylase: HR49_16450.
5) (R)-Pantoate + beta-Alanine => Pantothenate. ATP + (R)-Pantoate + beta-Alanine <=> AMP + Diphosphate + Pantothenate (R02473, EC 6.3.2.1). Catalysed by pantoate--beta-alanine ligase: HR49_16455.

[Further reactions]
3-Aminopropanal => beta-Alanine. 3-Aminopropanal + NAD+ + H2O <=> beta-Alanine + NADH + H+ (R00904, EC 1.2.1.3). Catalysed by aldehyde dehydrogenase (NAD+): HR49_02810, HR49_15140, HR49_19770.
CoA + Apo-[acyl-carrier protein] => Acyl-carrier protein + Adenosine 3',5'-bisphosphate. CoA + Apo-[acyl-carrier protein] <=> Adenosine 3',5'-bisphosphate + Acyl-carrier protein (R01625, EC 2.7.8.7, 2.7.8.-). Catalysed by holo-[acyl-carrier protein] synthase: HR49_02650; 4'-phosphopantetheinyl transferase: HR49_02935.
Pyruvate => (S)-2-Acetolactate. (S)-2-Acetolactate + CO2 <=> 2 Pyruvate (R00226, EC 2.2.1.6). Catalysed by acetolactate synthase I/II/III large subunit: HR49_09565, HR49_00325; acetolactate synthase I/III small subunit: HR49_09570.
(S)-2-Acetolactate => (R)-2,3-Dihydroxy-3-methylbutanoate. (R)-2,3-Dihydroxy-3-methylbutanoate + NADP+ <=> (S)-2-Acetolactate + NADPH + H+ (R04439, EC 1.1.1.86). Catalysed by ketol-acid reductoisomerase: HR49_09575.
(R)-2,3-Dihydroxy-3-methylbutanoate => 3-Methyl-2-oxobutanoic acid. (R)-2,3-Dihydroxy-3-methylbutanoate <=> 3-Methyl-2-oxobutanoic acid + H2O (R04441, EC 4.2.1.9). Catalysed by dihydroxy-acid dehydratase: HR49_09560.
Pantetheine => Pantetheine 4'-phosphate. ATP + Pantetheine <=> ADP + Pantetheine 4'-phosphate (R02971, EC 2.7.1.33). Catalysed by type III pantothenate kinase: HR49_23400; type II pantothenate kinase: HR49_15365.
N-((R)-Pantothenoyl)-L-cysteine => (R)-4'-Phosphopantothenoyl-L-cysteine. ATP + N-((R)-Pantothenoyl)-L-cysteine <=> ADP + (R)-4'-Phosphopantothenoyl-L-cysteine (R04391, EC 2.7.1.33). Catalysed by type III pantothenate kinase: HR49_23400; type II pantothenate kinase: HR49_15365.

[Modules complete in this genome]
Pyrimidine degradation, uracil => beta-alanine, thymine => 3-aminoisobutanoate (M00046)
Coenzyme A biosynthesis, pantothenate => CoA (M00120)
